# Protein homeostasis > ubiquitin-proteasome system > 26S proteasome > 19S regulatory particle > non-ATPase components > regulatory component RPN2

Organism: Brassica oleracea
Source: MapMan bin assignment (PLAZA 5.0)

Genes assigned to this bin (3):
- BolC3t14517H
- BolC4t23246H
- BolC4t27706H

Identifier: 19.2.5.2.2.2
Parent bin: Protein homeostasis > ubiquitin-proteasome system > 26S proteasome > 19S regulatory particle > non-ATPase components
